NAD(+) biosynthesis in Ancylomarina salipaludis

Class: Cofactor biosynthesis. Proteins placed by automatic annotation (unreviewed entries).

Sub-pathway: iminoaspartate from L-aspartate (oxidase route)
Step 1 of 1: L-aspartate oxidase (EC 1.4.3.16). Genes: nadB (EO244_05255, A0A4Q1JNP4)
  L-aspartate + O2 = iminosuccinate + H2O2 [RHEA:25876]

Sub-pathway: nicotinate D-ribonucleotide from nicotinate
Step 1 of 1: nicotinate phosphoribosyltransferase (EC 6.3.4.21). Genes: EO244_00025 (A0A4Q1JQ43)
  5-phospho-alpha-D-ribose 1-diphosphate + nicotinate + ATP + H2O = nicotinate beta-D-ribonucleotide + ADP + phosphate + diphosphate [RHEA:36163]

Sub-pathway: quinolinate from iminoaspartate
Step 1 of 1: quinolinate synthase (EC 2.5.1.72). Genes: nadA (EO244_08855, A0A4Q1JLD4)
  iminosuccinate + dihydroxyacetone phosphate = quinolinate + phosphate + 2 H2O + H(+) [RHEA:25888]

Sub-pathway: nicotinate D-ribonucleotide from quinolinate
Step 1 of 1: nicotinate-nucleotide diphosphorylase (carboxylating) (EC 2.4.2.19). Genes: nadC (EO244_05250, A0A4Q1JPZ0)
  nicotinate beta-D-ribonucleotide + CO2 + diphosphate = quinolinate + 5-phospho-alpha-D-ribose 1-diphosphate + 2 H(+) [RHEA:12733]

Sub-pathway: deamido-NAD(+) from nicotinate D-ribonucleotide
Step 1 of 1: nicotinate-nucleotide adenylyltransferase (EC 2.7.7.18). Genes: nadD (EO244_04630, A0A4Q1JPE0)
  nicotinate beta-D-ribonucleotide + ATP + H(+) = deamido-NAD(+) + diphosphate [RHEA:22860]

Sub-pathway: NAD(+) from deamido-NAD(+) (L-Gln route)
Step 1 of 1: NAD(+) synthase (glutamine-hydrolyzing) (EC 6.3.5.1). Genes: nadE (EO244_02180, A0A4Q1JQM2)
  deamido-NAD(+) + L-glutamine + ATP + H2O = L-glutamate + AMP + diphosphate + NAD(+) + H(+) [RHEA:24384]

Sub-pathway: NAD(+) from deamido-NAD(+) (ammonia route)
Step 1 of 1: NAD(+) synthase (EC 6.3.1.5). Genes: nadE (EO244_00775, A0A4Q1JRP0)
  deamido-NAD(+) + NH4(+) + ATP = AMP + diphosphate + NAD(+) + H(+) [RHEA:21188]

Not placed at a step:
Other members. Genes: nadA (EO244_05245, A0A4Q1JNF0)
